A KEGG organism pathway
Organism: Aythya fuligula (tufted duck) (Eukaryotes > Animals > Birds > Anseriformes)
Derived from the reference map by orthology, which does not show that the pathway is active here.

[Genes]
FUT8 (116490198): alpha-(1,6)-fucosyltransferase isoform X1 [K00717; EC 2.4.1.68]
B4GALT1 (116500363): beta-1,4-galactosyltransferase 1 [K07966; EC 2.4.1.22, 2.4.1.90, 2.4.1.38, 2.4.1.-]
B4GALT2 (116492193): beta-1,4-galactosyltransferase 2 [K07967; EC 2.4.1.22, 2.4.1.90, 2.4.1.38, 2.4.1.-]
B4GALT3 (116496696): beta-1,4-galactosyltransferase 3 isoform X1 [K07968; EC 2.4.1.90, 2.4.1.38, 2.4.1.-]
B3GNT2 (116487862): N-acetyllactosaminide beta-1,3-N-acetylglucosaminyltransferase 2 [K00741; EC 2.4.1.149]
116493873: carbohydrate sulfotransferase 5-like [K09671; EC 2.8.2.-]
B4GALT4 (116496664): beta-1,4-galactosyltransferase 4 isoform X1 [K07969; EC 2.4.1.90, 2.4.1.275, 2.4.1.-]
B3GNT7 (116492629): UDP-GlcNAc:betaGal beta-1,3-N-acetylglucosaminyltransferase 7 [K09664; EC 2.4.1.-]
CHST1 (116489883): carbohydrate sulfotransferase 1 [K01022; EC 2.8.2.21]
ST3GAL3 (116492133): CMP-N-acetylneuraminate-beta-1,4-galactoside alpha-2,3-sialyltransferase isoform X1 [K00781; EC 2.4.3.6]
CHST2 (116492454): carbohydrate sulfotransferase 2 [K04745; EC 2.8.2.-]
CHST4 (116494110): carbohydrate sulfotransferase 4 [K04746; EC 2.8.2.-]
ST3GAL1 (116486098): CMP-N-acetylneuraminate-beta-galactosamide- alpha-2,3-sialyltransferase 1 [K00780; EC 2.4.3.2, 2.4.3.4]
ST3GAL2 (116494190): CMP-N-acetylneuraminate-beta-galactosamide- alpha-2,3-sialyltransferase 2 [K03368; EC 2.4.3.2, 2.4.3.4]

This pathway is Glycosaminoglycan biosynthesis - keratan sulfate - Aythya fuligula (tufted duck).
KEGG pathway aful00533
Class: Metabolism > Glycan biosynthesis and metabolism
